Protoheme biosynthesis in Desulfocurvibacter africanus subsp. africanus str. Walvis Bay

Class: Porphyrin-containing compound metabolism. Proteins placed by automatic annotation (unreviewed entries).

Member: siroheme decarboxylase (EC 4.1.1.111). Genes: Desaf_2641 (F3Z0E8)
  siroheme + 2 H(+) = 12,18-didecarboxysiroheme + 2 CO2 [RHEA:19093]
